Oryza sativa japonica Nipponbare: enzymatic reactions outside pathways, EC 3.6 (part 7 of 12)

Source: RiceCyc

Reactions (part 7 of 12):
- H2O + GTP <=> phosphate + GDP (EC 3.6.5.3; 3.6.1.48-RXN)
   enzyme: ras-related protein Rab-18, putative, expressed, encoded by LOC_Os10g31830.1 (LOC_OS10G31830.1), LOC_Os03g05280.1 (LOC_OS03G05280.1)
   enzyme: methionine-tRNA ligase, encoded by LOC_Os10g32570.1 (LOC_OS10G32570.1), LOC_Os03g04960.1 (LOC_OS03G04960.1), LOC_Os02g53770.1 (LOC_OS02G53770.1)
   enzyme: 60S ribosomal protein L21, putative, expressed, encoded by LOC_Os10g32820.1 (LOC_OS10G32820.1), LOC_Os03g04750.1 (LOC_OS03G04750.1)
   enzyme: 50S ribosomal protein L11, putative, expressed, encoded by LOC_Os10g32870.1 (LOC_OS10G32870.1)
   enzyme: 60S ribosomal protein L23, putative, expressed, encoded by LOC_Os10g32920.1 (LOC_OS10G32920.1), LOC_Os03g04590.1 (LOC_OS03G04590.1), LOC_Os02g56960.1 (LOC_OS02G56960.1)
   enzyme: eukaryotic translation initiation factor 4E-2, putative, expressed, encoded by LOC_Os10g32970.1 (LOC_OS10G32970.1)
   enzyme: 60S ribosomal protein L23A, putative, expressed, encoded by LOC_Os01g24690.1 (LOC_OS01G24690.1)
   enzyme: expressed protein, encoded by LOC_Os10g34320.1 (LOC_OS10G34320.1), LOC_Os10g40070.1 (LOC_OS10G40070.1), LOC_Os10g41050.1 (LOC_OS10G41050.1), LOC_Os09g11514.1 (LOC_OS09G11514.1), LOC_Os09g19750.1 (LOC_OS09G19750.1), LOC_Os09g24870.1 (LOC_OS09G24870.1), LOC_Os09g26770.1 (LOC_OS09G26770.1), LOC_Os09g29800.1 (LOC_OS09G29800.1), LOC_Os09g36850.1 (LOC_OS09G36850.1), LOC_Os08g04740.1 (LOC_OS08G04740.1), LOC_Os08g35910.1 (LOC_OS08G35910.1), LOC_Os08g37710.1 (LOC_OS08G37710.1), LOC_Os07g34620.1 (LOC_OS07G34620.1), LOC_Os07g44010.1 (LOC_OS07G44010.1), LOC_Os06g05720.1 (LOC_OS06G05720.1), LOC_Os06g07580.1 (LOC_OS06G07580.1), LOC_Os06g20354.1 (LOC_OS06G20354.1), LOC_Os06g34780.1 (LOC_OS06G34780.1), LOC_Os06g40990.1 (LOC_OS06G40990.1), LOC_Os01g46710.1 (LOC_OS01G46710.1), LOC_Os06g46970.1 (LOC_OS06G46970.1), LOC_Os05g06360.1 (LOC_OS05G06360.1), LOC_Os05g10990.1 (LOC_OS05G10990.1), LOC_Os05g15360.1 (LOC_OS05G15360.1), LOC_Os05g24650.1 (LOC_OS05G24650.1), LOC_Os05g25890.1 (LOC_OS05G25890.1), LOC_Os05g30860.1 (LOC_OS05G30860.1), LOC_Os05g31710.1 (LOC_OS05G31710.1), LOC_Os05g39500.1 (LOC_OS05G39500.1), LOC_Os05g40630.1 (LOC_OS05G40630.1), LOC_Os04g32830.1 (LOC_OS04G32830.1), LOC_Os04g33310.1 (LOC_OS04G33310.1), LOC_Os04g36910.1 (LOC_OS04G36910.1), LOC_Os03g17490.1 (LOC_OS03G17490.1), LOC_Os03g22460.1 (LOC_OS03G22460.1), LOC_Os01g58034.1 (LOC_OS01G58034.1), LOC_Os03g40010.1 (LOC_OS03G40010.1), LOC_Os03g56878.1 (LOC_OS03G56878.1), LOC_Os03g57060.1 (LOC_OS03G57060.1), LOC_Os02g05650.1 (LOC_OS02G05650.1), LOC_Os02g06960.1 (LOC_OS02G06960.1), LOC_Os02g22070.1 (LOC_OS02G22070.1), LOC_Os01g65420.1 (LOC_OS01G65420.1), LOC_Os01g66379.1 (LOC_OS01G66379.1), LOC_Os01g10880.1 (LOC_OS01G10880.1), LOC_Os01g12090.1 (LOC_OS01G12090.1), LOC_Os01g13070.1 (LOC_OS01G13070.1), LOC_Os12g05330.1 (LOC_OS12G05330.1), LOC_Os12g38200.1 (LOC_OS12G38200.1), LOC_Os11g17810.1 (LOC_OS11G17810.1), LOC_Os10g18090.1 (LOC_OS10G18090.1)
   enzyme: ubiquitin-carboxyl extension, putative, expressed, encoded by LOC_Os10g34990.1 (LOC_OS10G34990.1)
   enzyme: N-acetyltransferase, encoded by LOC_Os10g35680.1 (LOC_OS10G35680.1)
   enzyme: ribosomal protein S18 containing protein, expressed, encoded by LOC_Os10g35690.1 (LOC_OS10G35690.1)
   enzyme: valine-tRNA ligase, encoded by LOC_Os10g36210.1 (LOC_OS10G36210.1), LOC_Os09g21110.1 (LOC_OS09G21110.1), LOC_Os09g32650.1 (LOC_OS09G32650.1), LOC_Os06g31210.1 (LOC_OS06G31210.1), LOC_Os05g15150.1 (LOC_OS05G15150.1), LOC_Os03g02100.1 (LOC_OS03G02100.1), LOC_Os03g11120.1 (LOC_OS03G11120.1), LOC_Os03g21740.1 (LOC_OS03G21740.1), LOC_Os03g48850.1 (LOC_OS03G48850.1), LOC_Os02g09100.1 (LOC_OS02G09100.1), LOC_Os02g09120.1 (LOC_OS02G09120.1), LOC_Os01g03020.1 (LOC_OS01G03020.1), LOC_Os10g26050.1 (LOC_OS10G26050.1)
   enzyme: 40S ribosomal protein S4, putative, expressed, encoded by LOC_Os01g25610.1 (LOC_OS01G25610.1), LOC_Os05g30530.1 (LOC_OS05G30530.1), LOC_Os02g01560.1 (LOC_OS02G01560.1)
   enzyme: U-box domain containing protein, expressed, encoded by LOC_Os10g40120.1 (LOC_OS10G40120.1), LOC_Os10g40490.1 (LOC_OS10G40490.1), LOC_Os06g06490.1 (LOC_OS06G06490.1)
   enzyme: 60S ribosomal protein L27, putative, expressed, encoded by LOC_Os10g41470.1 (LOC_OS10G41470.1), LOC_Os02g18380.1 (LOC_OS02G18380.1)
   enzyme: GTPase, encoded by LOC_Os10g41820.1 (LOC_OS10G41820.1), LOC_Os09g39960.1 (LOC_OS09G39960.1), LOC_Os08g31460.1 (LOC_OS08G31460.1), LOC_Os07g08400.1 (LOC_OS07G08400.1), LOC_Os01g48900.1 (LOC_OS01G48900.1), LOC_Os05g48240.1 (LOC_OS05G48240.1), LOC_Os05g49220.1 (LOC_OS05G49220.1), LOC_Os04g04060.1 (LOC_OS04G04060.1), LOC_Os04g31190.1 (LOC_OS04G31190.1), LOC_Os04g39440.1 (LOC_OS04G39440.1), LOC_Os03g05740.1 (LOC_OS03G05740.1), LOC_Os03g15420.1 (LOC_OS03G15420.1), LOC_Os03g50520.1 (LOC_OS03G50520.1), LOC_Os03g58240.1 (LOC_OS03G58240.1), LOC_Os02g02840.1 (LOC_OS02G02840.1), LOC_Os02g37420.1 (LOC_OS02G37420.1), LOC_Os02g58730.1 (LOC_OS02G58730.1), LOC_Os01g69130.1 (LOC_OS01G69130.1), LOC_Os01g12540.1 (LOC_OS01G12540.1), LOC_Os10g30520.1 (LOC_OS10G30520.1)
   enzyme: ribosomal protein L35 containing protein, expressed, encoded by LOC_Os10g42860.1 (LOC_OS10G42860.1)
   enzyme: pre-mRNA processing factor, putative, expressed, encoded by LOC_Os09g01630.1 (LOC_OS09G01630.1)
   enzyme: CXIP4, putative, expressed, encoded by LOC_Os09g01640.1 (LOC_OS09G01640.1)
   enzyme: RNA binding protein, putative, expressed, encoded by LOC_Os01g26940.1 (LOC_OS01G26940.1), LOC_Os01g16090.1 (LOC_OS01G16090.1)
   enzyme: asparagine-tRNA ligase, encoded by LOC_Os01g27520.1 (LOC_OS01G27520.1), LOC_Os12g22600.1 (LOC_OS12G22600.1)
   enzyme: DNA-directed RNA polymerase alpha chain, putative, encoded by LOC_Os09g07910.1 (LOC_OS09G07910.1), LOC_Os08g15250.1 (LOC_OS08G15250.1), LOC_Os06g39700.1 (LOC_OS06G39700.1), LOC_Os05g22710.1 (LOC_OS05G22710.1), LOC_Os10g21330.1 (LOC_OS10G21330.1)
   enzyme: 60S ribosomal protein L17, putative, expressed, encoded by LOC_Os09g08430.1 (LOC_OS09G08430.1)
   enzyme: mitochondrial 60S ribosomal protein L5, putative, expressed, encoded by LOC_Os09g08890.1 (LOC_OS09G08890.1)
   enzyme: ras-related protein RGP1, putative, expressed, encoded by LOC_Os09g10940.1 (LOC_OS09G10940.1)
   enzyme: retrotransposon protein, putative, unclassified, encoded by LOC_Os09g12930.1 (LOC_OS09G12930.1), LOC_Os01g33260.1 (LOC_OS01G33260.1), LOC_Os08g19390.1 (LOC_OS08G19390.1), LOC_Os07g44390.1 (LOC_OS07G44390.1), LOC_Os07g48210.1 (LOC_OS07G48210.1), LOC_Os01g43300.1 (LOC_OS01G43300.1), LOC_Os06g34230.1 (LOC_OS06G34230.1), LOC_Os05g03730.1 (LOC_OS05G03730.1), LOC_Os04g08400.1 (LOC_OS04G08400.1), LOC_Os04g19490.1 (LOC_OS04G19490.1), LOC_Os04g24490.1 (LOC_OS04G24490.1), LOC_Os12g10680.1 (LOC_OS12G10680.1)
   enzyme: disease resistance protein RPS2, putative, expressed, encoded by LOC_Os09g14100.1 (LOC_OS09G14100.1)
   enzyme: GTP binding protein, putative, expressed, encoded by LOC_Os01g70590.1 (LOC_OS01G70590.1), LOC_Os01g70600.1 (LOC_OS01G70600.1), LOC_Os03g22410.1 (LOC_OS03G22410.1), LOC_Os03g44780.1 (LOC_OS03G44780.1), LOC_Os01g60170.1 (LOC_OS01G60170.1), LOC_Os03g51790.1 (LOC_OS03G51790.1), LOC_Os02g33850.1 (LOC_OS02G33850.1), LOC_Os12g02720.1 (LOC_OS12G02720.1), LOC_Os11g02750.1 (LOC_OS11G02750.1)
   enzyme: oleosin 16 kDa, putative, expressed, encoded by LOC_Os09g15520.1 (LOC_OS09G15520.1)
   enzyme: eukaryotic translation initiation factor 5, putative, expressed, encoded by LOC_Os09g15770.1 (LOC_OS09G15770.1)
   enzyme: ras-related protein Rab11B, putative, expressed, encoded by LOC_Os09g15790.1 (LOC_OS09G15790.1), LOC_Os01g47730.1 (LOC_OS01G47730.1), LOC_Os05g48980.1 (LOC_OS05G48980.1)
   enzyme: chloroplast 50S ribosomal protein L22, putative, expressed, encoded by LOC_Os09g19952.1 (LOC_OS09G19952.1)
   enzyme: chloroplast 50S ribosomal protein L16, putative, encoded by LOC_Os09g19954.1 (LOC_OS09G19954.1)
   enzyme: ubiquitin-protein ligase, putative, expressed, encoded by LOC_Os09g21740.1 (LOC_OS09G21740.1), LOC_Os02g52130.1 (LOC_OS02G52130.1)
   enzyme: chloroplast 30S ribosomal protein S3, putative, expressed, encoded by LOC_Os09g24409.1 (LOC_OS09G24409.1), LOC_Os04g16780.1 (LOC_OS04G16780.1)
   enzyme: 60S ribosomal protein L34, putative, expressed, encoded by LOC_Os09g24690.1 (LOC_OS09G24690.1), LOC_Os08g06040.1 (LOC_OS08G06040.1), LOC_Os08g33920.1 (LOC_OS08G33920.1)
   enzyme: regulation of transcription, encoded by LOC_Os09g25040.1 (LOC_OS09G25040.1)
   enzyme: ubiquitin-protein ligase/ zinc ion binding protein, putative, encoded by LOC_Os09g25220.1 (LOC_OS09G25220.1)
   enzyme: mitochondrial carrier-like protein, putative, expressed, encoded by LOC_Os09g27240.1 (LOC_OS09G27240.1), LOC_Os03g07890.1 (LOC_OS03G07890.1), LOC_Os10g25830.1 (LOC_OS10G25830.1)
   enzyme: UBiQuitin family member, putative, expressed, encoded by LOC_Os09g27930.1 (LOC_OS09G27930.1)
   enzyme: UBQ1, putative, expressed, encoded by LOC_Os09g31019.1 (LOC_OS09G31019.1)
   enzyme: ubiquitin, putative, expressed, encoded by LOC_Os09g31031.1 (LOC_OS09G31031.1), LOC_Os03g15370.1 (LOC_OS03G15370.1)
   enzyme: 60S ribosomal protein L9, putative, expressed, encoded by LOC_Os09g31180.1 (LOC_OS09G31180.1), LOC_Os02g01332.1 (LOC_OS02G01332.1)
   enzyme: 30S ribosomal protein S16, putative, expressed, encoded by LOC_Os09g32274.1 (LOC_OS09G32274.1), LOC_Os08g40610.1 (LOC_OS08G40610.1)
   enzyme: 60S ribosomal protein L32, putative, expressed, encoded by LOC_Os09g32500.1 (LOC_OS09G32500.1), LOC_Os09g32520.1 (LOC_OS09G32520.1), LOC_Os09g32532.1 (LOC_OS09G32532.1), LOC_Os08g41300.1 (LOC_OS08G41300.1)
   enzyme: 60S ribosomal protein L7a, putative, expressed, encoded by LOC_Os09g32976.1 (LOC_OS09G32976.1), LOC_Os08g23710.1 (LOC_OS08G23710.1), LOC_Os01g70010.1 (LOC_OS01G70010.1)
   enzyme: tyrosine-tRNA ligase, encoded by LOC_Os01g31610.1 (LOC_OS01G31610.1), LOC_Os04g58400.1 (LOC_OS04G58400.1)
   enzyme: ATP binding protein, putative, expressed, encoded by LOC_Os09g34010.1 (LOC_OS09G34010.1), LOC_Os01g54420.1 (LOC_OS01G54420.1)
   enzyme: ras-related protein Rab11A, putative, expressed, encoded by LOC_Os09g35860.1 (LOC_OS09G35860.1), LOC_Os03g60870.1 (LOC_OS03G60870.1), LOC_Os03g62600.1 (LOC_OS03G62600.1)
   enzyme: protein dimerization activity, encoded by LOC_Os09g35870.1 (LOC_OS09G35870.1), LOC_Os05g08570.1 (LOC_OS05G08570.1), LOC_Os05g14180.1 (LOC_OS05G14180.1), LOC_Os05g44810.1 (LOC_OS05G44810.1), LOC_Os05g48590.1 (LOC_OS05G48590.1), LOC_Os01g53880.1 (LOC_OS01G53880.1), LOC_Os03g43400.1 (LOC_OS03G43400.1), LOC_Os03g43410.1 (LOC_OS03G43410.1), LOC_Os03g53150.1 (LOC_OS03G53150.1), LOC_Os03g58350.1 (LOC_OS03G58350.1), LOC_Os02g13520.1 (LOC_OS02G13520.1), LOC_Os02g49160.1 (LOC_OS02G49160.1), LOC_Os02g57250.1 (LOC_OS02G57250.1), LOC_Os01g08320.1 (LOC_OS01G08320.1), LOC_Os01g13030.1 (LOC_OS01G13030.1)
   enzyme: glucosamine-6-phosphate deaminase, encoded by LOC_Os09g35970.1 (LOC_OS09G35970.1)
   enzyme: minus agglutinin, putative, expressed, encoded by LOC_Os09g36470.1 (LOC_OS09G36470.1)
   enzyme: cysteinyl-tRNA synthetase, putative, expressed, encoded by LOC_Os09g38420.1 (LOC_OS09G38420.1)
   enzyme: dihydroneopterin aldolase, encoded by LOC_Os09g38759.1 (LOC_OS09G38759.1)
   enzyme: ubiquitin fusion protein, putative, expressed, encoded by LOC_Os09g39500.1 (LOC_OS09G39500.1), LOC_Os07g30640.1 (LOC_OS07G30640.1), LOC_Os03g13170.1 (LOC_OS03G13170.1)
   enzyme: 40S ribosomal protein S25, putative, expressed, encoded by LOC_Os09g39540.1 (LOC_OS09G39540.1), LOC_Os11g05562.1 (LOC_OS11G05562.1)
   enzyme: ribosome biogenesis protein RLP24, putative, expressed, encoded by LOC_Os01g33050.1 (LOC_OS01G33050.1), LOC_Os07g19190.1 (LOC_OS07G19190.1)
   enzyme: structural constituent of ribosome, putative, expressed, encoded by LOC_Os08g01859.1 (LOC_OS08G01859.1), LOC_Os01g42980.1 (LOC_OS01G42980.1), LOC_Os06g23210.1 (LOC_OS06G23210.1), LOC_Os05g03030.1 (LOC_OS05G03030.1), LOC_Os05g48422.1 (LOC_OS05G48422.1), LOC_Os03g48840.1 (LOC_OS03G48840.1), LOC_Os03g62630.1 (LOC_OS03G62630.1), LOC_Os02g01230.1 (LOC_OS02G01230.1), LOC_Os02g11030.1 (LOC_OS02G11030.1), LOC_Os02g46440.1 (LOC_OS02G46440.1)
   enzyme: 60S acidic ribosomal protein P1, putative, expressed, encoded by LOC_Os08g02340.1 (LOC_OS08G02340.1)
   enzyme: 40S ribosomal protein S13, putative, expressed, encoded by LOC_Os08g02400.1 (LOC_OS08G02400.1), LOC_Os08g02410.1 (LOC_OS08G02410.1), LOC_Os07g38540.1 (LOC_OS07G38540.1)
   enzyme: succinate dehydrogenase, encoded by LOC_Os08g02640.1 (LOC_OS08G02640.1)
   enzyme: ribosome-like protein, putative, expressed, encoded by LOC_Os08g02840.1 (LOC_OS08G02840.1), LOC_Os02g09590.1 (LOC_OS02G09590.1)
   enzyme: 60S ribosomal protein L37, putative, expressed, encoded by LOC_Os08g03450.1 (LOC_OS08G03450.1), LOC_Os02g56990.1 (LOC_OS02G56990.1)
   enzyme: LOL1, putative, expressed, encoded by LOC_Os08g06280.1 (LOC_OS08G06280.1)
   enzyme: dnaJ homolog subfamily B member 4, putative, expressed, encoded by LOC_Os08g06460.1 (LOC_OS08G06460.1)
   enzyme: ribosomal protein L13e containing protein, encoded by LOC_Os08g06560.1 (LOC_OS08G06560.1)
   enzyme: 40S ribosomal protein S11, putative, expressed, encoded by LOC_Os08g10608.1 (LOC_OS08G10608.1), LOC_Os07g37770.1 (LOC_OS07G37770.1), LOC_Os07g37780.1 (LOC_OS07G37780.1), LOC_Os04g42380.1 (LOC_OS04G42380.1), LOC_Os04g52361.1 (LOC_OS04G52361.1)
   enzyme: prenyltransferase, encoded by LOC_Os01g34390.1 (LOC_OS01G34390.1)
   enzyme: 60S ribosomal protein L7-1, putative, expressed, encoded by LOC_Os08g13690.1 (LOC_OS08G13690.1)
   enzyme: 60S acidic ribosomal protein P2A, putative, encoded by LOC_Os08g15180.1 (LOC_OS08G15180.1), LOC_Os07g28710.1 (LOC_OS07G28710.1)
   enzyme: ribosomal protein S15 containing protein, encoded by LOC_Os08g15240.1 (LOC_OS08G15240.1), LOC_Os06g07896.1 (LOC_OS06G07896.1), LOC_Os06g07996.1 (LOC_OS06G07996.1), LOC_Os04g16720.1 (LOC_OS04G16720.1), LOC_Os12g34550.1 (LOC_OS12G34550.1)
   enzyme: hydrolase, encoded by LOC_Os08g17784.1 (LOC_OS08G17784.1)
   enzyme: retrotransposon protein, putative, Ty3-gypsy subclass, encoded by LOC_Os08g19480.1 (LOC_OS08G19480.1), LOC_Os02g49030.1 (LOC_OS02G49030.1), LOC_Os12g10610.1 (LOC_OS12G10610.1), LOC_Os11g26360.1 (LOC_OS11G26360.1)
   enzyme: proline-tRNA ligase, encoded by LOC_Os08g19850.1 (LOC_OS08G19850.1), LOC_Os08g42560.1 (LOC_OS08G42560.1), LOC_Os04g32650.1 (LOC_OS04G32650.1)
   enzyme: 50S ribosomal protein L15, putative, expressed, encoded by LOC_Os08g21840.1 (LOC_OS08G21840.1)
   enzyme: APE1, putative, expressed, encoded by LOC_Os08g27010.1 (LOC_OS08G27010.1)
   enzyme: 30S ribosomal protein S17, putative, expressed, encoded by LOC_Os08g27090.1 (LOC_OS08G27090.1)
   enzyme: eukaryotic peptide chain release factor subunit 1-1, putative, expressed, encoded by LOC_Os01g71270.1 (LOC_OS01G71270.1), LOC_Os05g31020.1 (LOC_OS05G31020.1), LOC_Os03g49580.1 (LOC_OS03G49580.1)
   enzyme: OsWAK115 - OsWAK receptor-like protein (OsWAK-RLP), expressed, encoded by LOC_Os08g27810.1 (LOC_OS08G27810.1)
   enzyme: 50S ribosomal protein L27, putative, expressed, encoded by LOC_Os08g31219.1 (LOC_OS08G31219.1), LOC_Os08g31228.1 (LOC_OS08G31228.1), LOC_Os04g25540.1 (LOC_OS04G25540.1)
   enzyme: mucin-associated surface protein, putative, encoded by LOC_Os08g32370.1 (LOC_OS08G32370.1)
   enzyme: dynamin-2B, putative, expressed, encoded by LOC_Os08g32920.1 (LOC_OS08G32920.1), LOC_Os02g50550.1 (LOC_OS02G50550.1)
   enzyme: transcriptional factor TINY, putative, encoded by LOC_Os08g35240.1 (LOC_OS08G35240.1)
   enzyme: homeobox-leucine zipper protein HAT14, putative, expressed, encoded by LOC_Os08g36220.1 (LOC_OS08G36220.1)
   enzyme: transposon protein, putative, CACTA, En/Spm sub-class, encoded by LOC_Os08g36870.1 (LOC_OS08G36870.1), LOC_Os07g31110.1 (LOC_OS07G31110.1), LOC_Os07g40360.1 (LOC_OS07G40360.1), LOC_Os06g13270.1 (LOC_OS06G13270.1), LOC_Os02g37220.1 (LOC_OS02G37220.1), LOC_Os11g12360.1 (LOC_OS11G12360.1), LOC_Os11g21970.1 (LOC_OS11G21970.1)
   enzyme: signal recognition particle receptor alpha subunit, putative, expressed, encoded by LOC_Os08g37444.1 (LOC_OS08G37444.1)
   enzyme: oligopeptide transporter 5, putative, expressed, encoded by LOC_Os08g38400.1 (LOC_OS08G38400.1)
   enzyme: hydroxymethyl-, formyl- and related transferase, encoded by LOC_Os08g39160.1 (LOC_OS08G39160.1), LOC_Os06g22560.1 (LOC_OS06G22560.1), LOC_Os05g18790.1 (LOC_OS05G18790.1)
   enzyme: 60S ribosomal protein L31, putative, expressed, encoded by LOC_Os08g39500.1 (LOC_OS08G39500.1), LOC_Os06g21480.1 (LOC_OS06G21480.1), LOC_Os02g48660.1 (LOC_OS02G48660.1)
   enzyme: microtubule-associated protein, putative, expressed, encoded by LOC_Os08g40620.1 (LOC_OS08G40620.1)
   enzyme: signal recognition particle receptor beta subunit, putative, expressed, encoded by LOC_Os08g41250.1 (LOC_OS08G41250.1)
   enzyme: ras-related protein ARA-4, putative, expressed, encoded by LOC_Os08g41340.1 (LOC_OS08G41340.1), LOC_Os07g44040.1 (LOC_OS07G44040.1)
   enzyme: formylmethionine deformylase, encoded by LOC_Os01g37510.1 (LOC_OS01G37510.1), LOC_Os01g44980.1 (LOC_OS01G44980.1), LOC_Os01g45070.1 (LOC_OS01G45070.1)
   enzyme: 60S ribosomal protein L17-1, putative, expressed, encoded by LOC_Os08g41810.1 (LOC_OS08G41810.1)
   enzyme: 60S ribosomal protein L7, putative, expressed, encoded by LOC_Os08g42920.1 (LOC_OS08G42920.1)
   enzyme: 60S ribosomal protein L10a-1, putative, expressed, encoded by LOC_Os08g44380.1 (LOC_OS08G44380.1), LOC_Os08g44450.1 (LOC_OS08G44450.1), LOC_Os02g21660.1 (LOC_OS02G21660.1), LOC_Os01g64090.1 (LOC_OS01G64090.1)
   enzyme: 60S ribosomal protein L13a-2, putative, expressed, encoded by LOC_Os07g01870.1 (LOC_OS07G01870.1)
   enzyme: ras-related protein RIC1, putative, expressed, encoded by LOC_Os01g37800.1 (LOC_OS01G37800.1)
   enzyme: GYF domain containing protein, expressed, encoded by LOC_Os07g04530.1 (LOC_OS07G04530.1)
   enzyme: PH domain containing protein, expressed, encoded by LOC_Os07g04550.1 (LOC_OS07G04550.1), LOC_Os03g46340.1 (LOC_OS03G46340.1)
   enzyme: 40S ribosomal protein S12, putative, expressed, encoded by LOC_Os07g05580.1 (LOC_OS07G05580.1), LOC_Os07g12650.1 (LOC_OS07G12650.1)
   enzyme: serine-tRNA ligase, encoded by LOC_Os01g37837.1 (LOC_OS01G37837.1), LOC_Os03g10190.1 (LOC_OS03G10190.1), LOC_Os11g39670.1 (LOC_OS11G39670.1)
   enzyme: threonine-tRNA ligase, encoded by LOC_Os07g07060.1 (LOC_OS07G07060.1), LOC_Os12g25710.1 (LOC_OS12G25710.1)
   enzyme: 40S ribosomal protein S18, putative, expressed, encoded by LOC_Os07g07709.1 (LOC_OS07G07709.1), LOC_Os07g07719.1 (LOC_OS07G07719.1), LOC_Os03g58050.1 (LOC_OS03G58050.1)
   enzyme: 40S ribosomal protein S18, putative, encoded by LOC_Os07g07770.1 (LOC_OS07G07770.1)
   enzyme: 60S ribosomal protein L4, putative, expressed, encoded by LOC_Os07g08330.1 (LOC_OS07G08330.1), LOC_Os03g58204.1 (LOC_OS03G58204.1)
   enzyme: 40S ribosomal protein S15, putative, expressed, encoded by LOC_Os07g08660.1 (LOC_OS07G08660.1), LOC_Os03g58430.1 (LOC_OS03G58430.1)
   enzyme: ras-related protein ARA-3, putative, expressed, encoded by LOC_Os07g09680.1 (LOC_OS07G09680.1), LOC_Os07g13530.1 (LOC_OS07G13530.1), LOC_Os05g38630.1 (LOC_OS05G38630.1), LOC_Os03g60530.1 (LOC_OS03G60530.1)
   enzyme: RRP5 protein, putative, expressed, encoded by LOC_Os07g10350.1 (LOC_OS07G10350.1)
   enzyme: 40S ribosomal protein S2, putative, expressed, encoded by LOC_Os07g10660.1 (LOC_OS07G10660.1), LOC_Os03g59310.1 (LOC_OS03G59310.1)
   enzyme: 40S ribosomal protein S15a, putative, expressed, encoded by LOC_Os07g10720.1 (LOC_OS07G10720.1), LOC_Os02g15610.1 (LOC_OS02G15610.1), LOC_Os02g27760.1 (LOC_OS02G27760.1)
   enzyme: 60S ribosomal protein L24, putative, expressed, encoded by LOC_Os07g12250.1 (LOC_OS07G12250.1), LOC_Os05g40820.1 (LOC_OS05G40820.1), LOC_Os01g59990.1 (LOC_OS01G59990.1)
   enzyme: LIN1 protein, putative, expressed, encoded by LOC_Os01g39010.1 (LOC_OS01G39010.1)
   enzyme: IAA-amino acid hydrolase ILR1-like 6 precursor, putative, expressed, encoded by LOC_Os07g14610.1 (LOC_OS07G14610.1)
   enzyme: 60S acidic ribosomal protein P2A, putative, expressed, encoded by LOC_Os07g14750.1 (LOC_OS07G14750.1), LOC_Os02g32760.1 (LOC_OS02G32760.1), LOC_Os01g09510.1 (LOC_OS01G09510.1)
   enzyme: ribosomal protein S5, C-terminal domain containing protein, expressed, encoded by LOC_Os07g23800.1 (LOC_OS07G23800.1)
   enzyme: 60S ribosomal protein L44, putative, expressed, encoded by LOC_Os07g26740.1 (LOC_OS07G26740.1), LOC_Os07g33860.1 (LOC_OS07G33860.1), LOC_Os07g33870.1 (LOC_OS07G33870.1), LOC_Os07g33880.1 (LOC_OS07G33880.1), LOC_Os07g33898.1 (LOC_OS07G33898.1), LOC_Os07g33921.1 (LOC_OS07G33921.1), LOC_Os07g33943.1 (LOC_OS07G33943.1), LOC_Os07g33979.1 (LOC_OS07G33979.1), LOC_Os07g33997.1 (LOC_OS07G33997.1)
   enzyme: kinesin-like protein, putative, encoded by LOC_Os07g26960.1 (LOC_OS07G26960.1)
   enzyme: serine/threonine-protein kinase 19, putative, expressed, encoded by LOC_Os07g27460.1 (LOC_OS07G27460.1)
   enzyme: ras-related protein Rab-6A, putative, expressed, encoded by LOC_Os07g31370.1 (LOC_OS07G31370.1), LOC_Os03g09140.1 (LOC_OS03G09140.1)
   enzyme: translation initiation factor IF-2, putative, expressed, encoded by LOC_Os01g40150.1 (LOC_OS01G40150.1)
   enzyme: WD-repeat protein 74, putative, expressed, encoded by LOC_Os07g32350.1 (LOC_OS07G32350.1)
   enzyme: septum-promoting GTP-binding protein 1, putative, expressed, encoded by LOC_Os07g33850.1 (LOC_OS07G33850.1)
   enzyme: protein translation factor SUI1, putative, expressed, encoded by LOC_Os07g34589.1 (LOC_OS07G34589.1), LOC_Os05g41900.1 (LOC_OS05G41900.1)
   enzyme: unnamed (annotated "PROTEIN-TYROSINE-KINASE-RXN"), encoded by LOC_Os07g35780.1 (LOC_OS07G35780.1)
   enzyme: translation initiation factor, putative, encoded by LOC_Os01g40170.1 (LOC_OS01G40170.1)
   enzyme: 60S ribosomal protein L24, mitochondrial precursor, putative, expressed, encoded by LOC_Os07g36090.1 (LOC_OS07G36090.1)
   enzyme: large tegument protein, putative, expressed, encoded by LOC_Os07g36200.1 (LOC_OS07G36200.1)
   enzyme: 60S ribosomal protein L38, putative, expressed, encoded by LOC_Os07g36254.1 (LOC_OS07G36254.1), LOC_Os11g24610.1 (LOC_OS11G24610.1)
   enzyme: ribosome recycling factor, chloroplast precursor, putative, expressed, encoded by LOC_Os07g38300.1 (LOC_OS07G38300.1)
   enzyme: tubulin alpha-1 chain, putative, expressed, encoded by LOC_Os07g38730.1 (LOC_OS07G38730.1)
   enzyme: got1-like family protein, expressed, encoded by LOC_Os07g40320.1 (LOC_OS07G40320.1)
   enzyme: 40S ribosomal protein S3-A, putative, expressed, encoded by LOC_Os07g41750.1 (LOC_OS07G41750.1)
   enzyme: 60S ribosomal protein L27a-2, putative, expressed, encoded by LOC_Os07g42170.1 (LOC_OS07G42170.1)
   enzyme: 40S ribosomal protein SA, putative, expressed, encoded by LOC_Os07g42450.1 (LOC_OS07G42450.1), LOC_Os03g08440.1 (LOC_OS03G08440.1)
   enzyme: alanine aminotransferase 2, putative, expressed, encoded by LOC_Os07g42600.1 (LOC_OS07G42600.1)
   enzyme: 40S ribosomal protein S6, putative, expressed, encoded by LOC_Os07g42950.1 (LOC_OS07G42950.1), LOC_Os03g27260.1 (LOC_OS03G27260.1)
   enzyme: 5S rRNA binding protein, putative, expressed, encoded by LOC_Os01g41030.1 (LOC_OS01G41030.1), LOC_Os05g18750.1 (LOC_OS05G18750.1), LOC_Os03g41612.1 (LOC_OS03G41612.1)
   enzyme: 50S ribosomal protein L12-2, chloroplast precursor, putative, expressed, encoded by LOC_Os07g43310.1 (LOC_OS07G43310.1), LOC_Os03g52400.1 (LOC_OS03G52400.1)
   enzyme: uncharacterized protein UPF0114, putative, expressed, encoded by LOC_Os07g46320.1 (LOC_OS07G46320.1), LOC_Os07g46330.1 (LOC_OS07G46330.1)
   enzyme: ribosomal protein S9 containing protein, expressed, encoded by LOC_Os07g46440.1 (LOC_OS07G46440.1)
   enzyme: 60S ribosomal protein L22-2, putative, expressed, encoded by LOC_Os07g47710.1 (LOC_OS07G47710.1), LOC_Os03g22340.1 (LOC_OS03G22340.1)
   enzyme: 60S ribosomal protein L18, putative, expressed, encoded by LOC_Os07g47780.1 (LOC_OS07G47780.1), LOC_Os05g06310.1 (LOC_OS05G06310.1), LOC_Os03g22180.1 (LOC_OS03G22180.1)
   enzyme: GTP-binding nuclear protein Ran-2, putative, expressed, encoded by LOC_Os01g42530.1 (LOC_OS01G42530.1)
   enzyme: RNA binding protein, putative, encoded by LOC_Os07g49220.1 (LOC_OS07G49220.1)
   enzyme: ribosomal protein S11 containing protein, encoded by LOC_Os01g42640.1 (LOC_OS01G42640.1)
   enzyme: 60S ribosomal protein L13-2, putative, expressed, encoded by LOC_Os06g02510.1 (LOC_OS06G02510.1), LOC_Os03g37970.1 (LOC_OS03G37970.1)
   enzyme: dehydration-responsive element-binding protein 1A, putative, expressed, encoded by LOC_Os06g03670.1 (LOC_OS06G03670.1)
   enzyme: 39S ribosomal protein L47, mitochondrial precursor, putative, expressed, encoded by LOC_Os06g03790.1 (LOC_OS06G03790.1)
   enzyme: electron transporter, putative, expressed, encoded by LOC_Os01g42960.1 (LOC_OS01G42960.1)
   enzyme: 40S ribosomal protein S20, putative, expressed, encoded by LOC_Os06g04290.1 (LOC_OS06G04290.1), LOC_Os03g14530.1 (LOC_OS03G14530.1), LOC_Os10g08930.1 (LOC_OS10G08930.1)
   enzyme: GTP-binding protein lepA, putative, expressed, encoded by LOC_Os06g05250.1 (LOC_OS06G05250.1)
   enzyme: heat shock protein STI
